Tetrahydrofolate biosynthesis in Neolewinella marina

Class: Cofactor biosynthesis. Proteins placed by automatic annotation (unreviewed entries).

Sub-pathway: 2-amino-4-hydroxy-6-hydroxymethyl-7,8-dihydropteridine diphosphate from 7,8-dihydroneopterin triphosphate
Step 3 of 4: dihydroneopterin aldolase (EC 4.1.2.25). Genes: folB (CGL56_13775, A0A2G0CD78)
  7,8-dihydroneopterin = 6-hydroxymethyl-7,8-dihydropterin + glycolaldehyde [RHEA:10540]

Sub-pathway: 5,6,7,8-tetrahydrofolate from 7,8-dihydrofolate
Step 1 of 1: dihydrofolate reductase (EC 1.5.1.3). Genes: CGL56_14565 (A0A2G0CCH5)
  (6S)-5,6,7,8-tetrahydrofolate + NADP(+) = 7,8-dihydrofolate + NADPH + H(+) [RHEA:15009]

Not placed at a step:
Other members. Genes: folK (CGL56_00885, A0A2G0CI29)
